# Cell division > DNA replication > elongation > DNA-tracking platform > PCNA sliding clamp loader complex > component RFC4

Organism: Zea mays
Source: MapMan bin assignment (MapMan store resource 537)

Genes assigned to this bin (1):
- LOC100282197 (replication factor C subunit 2)

Identifier: 13.1.3.4.2.4
Parent bin: Cell division > DNA replication > elongation > DNA-tracking platform > PCNA sliding clamp loader complex
